Pathway: Virion - Lassa virus and SFTS virus - Prionailurus bengalensis (leopard cat)
KEGG pathway pbg03273
Organism: Prionailurus bengalensis (leopard cat) (Eukaryotes > Animals > Mammals > Carnivora)
Genes are placed on KEGG's reference pathway by orthology. The organism may not use every step.
Class: Genetic Information Processing > Information processing in viruses

Genes:
  DAG1 (122488712): dystroglycan 1 [K06265]
  TFRC (122491555): transferrin receptor protein 1 isoform X1 [K06503]
  LAMP2 (122477574): lysosome-associated membrane glycoprotein 2 isoform X1 [K06528]
  LAMP1 (122485040): lysosome-associated membrane glycoprotein 1 [K06528]
  CD209 (122488624): CD209 antigen [K06563]
  NRP2 (122481680): neuropilin-2 isoform X1 [K06819]
  MYH11 (122471630): myosin heavy chain 9/10/11/14 [K10352]
  MYH9 (122473302): myosin heavy chain 9/10/11/14 [K10352]
  MYH10 (122484939): myosin heavy chain 9/10/11/14 [K10352]
  MYH14 (122493824): myosin heavy chain 9/10/11/14 [K10352]
  PCDH7 (122478966): protocadherin-7 isoform X1 [K16498]
  PCDH20 (122483313): protocadherin-20 [K16498]
  PCDH9 (122483330): protocadherin-9 isoform X1 [K16498]
  PCDH1 (122484413): protocadherin-1 isoform X1 [K16498]
